One subsystem of AGORA2 Kocuria rhizophila P7 4, a genome-scale metabolic model of Kocuria rhizophila P7 4, version 2.01: 143 reactions and 113 genes.
Reactions are grouped by the subsystem they have in other AGORA2 strains.

1. Demand for ATP, Cytosolic
   ATP + H2O => ADP + H+ + phosphate  (cytoplasm)
   MetaNetX MNXR892

2. DNA replication
   => DNA replication  (cytoplasm)
   Genes: GGK_RS0106195 and unknown gene and GGK_RS0100200 and GGK_RS0109525 and (WP_019310687.1 or GGK_RS0107960) and GGK_RS0110745 and (GGK_RS0106060 or WP_019310067.1) and GGK_RS0101805 and GGK_RS0101690 and unknown gene and GGK_RS0105155 and GGK_RS0109310 and GGK_RS0107940 and (WP_019310406.1 or GGK_RS0100940 or GGK_RS0100400 or WP_019309099.1 or GGK_RS0107830) and (GGK_RS0111445 or WP_019311104.1) and GGK_RS0109315 and (WP_019310430.1 or GGK_RS0107965) and unknown genes and GGK_RS0110750 and GGK_RS0107945 and GGK_RS0108350 and GGK_RS0106930

3. Protein biosynthesis
   => Protein biosynthesis  (cytoplasm)
   Genes: GGK_RS0103785 and GGK_RS0100245 and GGK_RS0101685 and GGK_RS0103820 and unknown gene and GGK_RS0107835 and GGK_RS0101930 and GGK_RS0101915 and GGK_RS0102965 and GGK_RS0103735 and GGK_RS0101475 and GGK_RS0103730 and unknown gene and GGK_RS0110530 and GGK_RS0105520 and GGK_RS0108650 and GGK_RS0103835 and GGK_RS0100585 and GGK_RS0103725 and GGK_RS0103840 and GGK_RS0100170 and GGK_RS0103755 and GGK_RS0102040 and unknown gene and GGK_RS0103810 and GGK_RS0101790 and GGK_RS0110635 and GGK_RS0102970 and GGK_RS0103775 and GGK_RS0101970 and GGK_RS0103760 and (GGK_RS0108610 or WP_019310553.1) and GGK_RS0103685 and GGK_RS0108285 and GGK_RS0107935 and GGK_RS0100265 and GGK_RS0103920 and GGK_RS0105525 and GGK_RS0103660 and GGK_RS0103870 and GGK_RS0102335 and GGK_RS0100510 and GGK_RS0103675 and GGK_RS0110550 and GGK_RS0110230 and GGK_RS0106805 and GGK_RS0110525 and GGK_RS0100035 and GGK_RS0103780 and GGK_RS0103815 and GGK_RS0101965 and GGK_RS0103790 and GGK_RS0100065 and GGK_RS0103770 and GGK_RS0103665 and GGK_RS0102975 and GGK_RS0103875 and GGK_RS0103750 and unknown gene and GGK_RS0110375 and GGK_RS0100550 and GGK_RS0103800 and GGK_RS0103690 and GGK_RS0110555 and GGK_RS0105530 and GGK_RS0107820 and (GGK_RS0100765 or WP_029603098.1) and GGK_RS0107825 and GGK_RS0103765 and (GGK_RS0103695 or GGK_RS0107600) and GGK_RS0108550 and GGK_RS0103745 and GGK_RS0100590 and GGK_RS0103740 and GGK_RS0103795 and GGK_RS0103805 and unknown gene

4. RNA transcription
   => RNA transcription  (cytoplasm)
   Genes: unknown gene and GGK_RS0110325 and unknown genes and GGK_RS0100260 and unknown gene and (WP_019310424.1 or GGK_RS0107930) and GGK_RS0103845 and GGK_RS0109330 and GGK_RS0107855 and (GGK_RS0100175 or WP_019308958.1) and GGK_RS0103850 and GGK_RS0103680

Boundary reactions, cytoplasm, leaves the system: 4-Hydroxy-benzyl alcohol; 5-deoxyribose; S-Adenosyl-4-methylthio-2-oxobutanoate; Sodium; Biotin; 5-Deoxyadenosine; KDO(2)-lipid IV(A) with laurate; teichuronic acid (GlcA + GalNac, 45 repeating unit); [ThiS protein].

Boundary reactions, extracellular, both ways: (S)-propane-1,2-diol; 4-Aminobutanoate; 4-Amino-5-hydroxymethyl-2-methylpyrimidine; 7-Aminoclonazepam; Tyr-194 of apo-glycogenin protein (primer for glycogen synthesis); Acetate; Acetoacetate; N-acetyl-D-glucosamine; 2-Oxoglutarate; D-alanine; L-alanine; L-alanyl-L-aspartate; L-alanyl-L-glutamine; L-alanyl-L-glutamate; L-alanylglycine; L-alanyl-L-histidine; L-alanyl-L-leucine; L-alanyl-L-threonine; 7-Amino Nitrozepam; L-arabinose; Arbutin; L-arginine; L-asparagine; Biotin; Butyrate; benzoate; Benzamide; calcium(2+); Cadmium; L-cysteinylglycine; Chloramphenicol; Choline; Chloride; Carbon dioxide; Co2+; Cu2+; Clonazepam; Dextrin; Gemcitabine; 2,2-Difluorodeoxyuridine; 2-deoxy-D-ribose; Fe2+; Fe3+; Formate; D-Fructose; L-Fucose 1-phosphate; L-fucose; D-Glucose 6-phosphate; galactitol; D-Glucosamine; glycolaldehyde; D-glucose; Glycine; Glycyl-L-asparagine; Glycyl-L-aspartate; glycine betaine; Glycerol; Glycerol 3-phosphate; Gly-Cys; Glycyl-L-glutamine; Glycyl-L-glutamate; glycogen, structure 2 (glycogenin-1,6-{7[1,4-Glc], 4[1,4-Glc]}); glycogen, structure 4 (glycogenin-1,6-{2[1,4-Glc], [1,4-Glc]}); glycogen, structure 5 (glycogenin-2[1,4-Glc]); Glycylleucine; Glycyl-L-methionine; Glycylphenylalanine; Glycylproline; Glycyl-L-tyrosine; proton; Water; Hg2+; L-histidine; Hypoxanthine; potassium; L-lactate; L-lysine; L-malate; Maltose; Maltohexaose; maltotriose; D-Mannose; D-Mannose 6-phosphate; D-Methionine; L-methionine; L-methionyl-L-alanine; L-methionine-R-sulfoxide; L-Methionine Sulfoxide; magnesium; Mn2+; D-Mannitol; Menaquinone 8; Sodium; Nitrosochloramphenicol; Ammonium; nickel; Nitrazepam, Benzalin, Neozepam; O2; octadecanoate (n-C18:0); Ornithine; oxalate(2-); Lead; L-phenylalanine; Protoheme; hydrogenphosphate; Pimelate; (R)-Pantothenate; Diphosphate; L-proline; D-ribose; Riboflavin; Salicin; D-glucitol; D-serine; L-serine; sulfate; Spermidine; Succinate; Sucrose; Thiamin; Trehalose; L-tryptophan; D-Turanose; L-tyrosine; uracil; Zinc.

Boundary reactions, cytoplasm, both ways: Produced biomass; Peptidoglycan polymer (n-1 subunits); Sulfur; Thiocarboxy-[ThiS protein].

Subsystem: Exchange/demand reaction